Porphyrin metabolism - Anaerotignum sp. MB30-C6
KEGG pathway anv00860
Organism: Anaerotignum sp. MB30-C6 (Prokaryotes > Bacteria > Clostridia > Anaerotignum)
Genes are placed on KEGG's reference pathway by orthology. The organism may not use every step.
Class: Metabolism > Metabolism of cofactors and vitamins

Porphyrins are a group of chemical compounds with the backbone ring structure consisting of four linked pyrrole units. Metal complexes of porphyrins, as well as those of corrinoids with the one-carbon shorter ring structure, play important biological roles. They include iron-containing heme, magnesium-containing chlorophyll, nickel-containing coenzyme F430 and cobalt-containing cobamide (such as vitamin B12 coenzyme) as shown in this map.

Reactions:
  L-Glutamate => L-Glutamyl-tRNA(Glu). tRNA(Glu) + L-Glutamate + ATP <=> L-Glutamyl-tRNA(Glu) + Diphosphate + AMP (R05578, EC 6.1.1.17). Catalysed by glutamyl-tRNA synthetase: gltX (RBQ60_00840).
  Cob(II)yrinate a,c diamide => Adenosyl cobyrinate a,c diamide. 2 ATP + 2 Cob(II)yrinate a,c diamide + [Reduced NADPH---hemoprotein reductase] <=> 2 Triphosphate + 2 Adenosyl cobyrinate a,c diamide + [Oxidized NADPH---hemoprotein reductase] (R12184, EC 2.5.1.17). Catalysed by cob(I)alamin adenosyltransferase: RBQ60_10785.
  N1-(5-Phospho-alpha-D-ribosyl)-5,6-dimethylbenzimidazole => alpha-Ribazole. N1-(5-Phospho-alpha-D-ribosyl)-5,6-dimethylbenzimidazole + H2O <=> alpha-Ribazole + Orthophosphate (R04594, EC 3.1.3.73). Catalysed by alpha-ribazole phosphatase: RBQ60_09835.
  Cob(I)yrinate a,c diamide => Adenosyl cobyrinate a,c diamide. Cob(I)yrinate a,c diamide + ATP <=> Adenosyl cobyrinate a,c diamide + Triphosphate (R05220, EC 2.5.1.17). Catalysed by cob(I)alamin adenosyltransferase: RBQ60_10785.
  Cob(I)alamin => Cobamide coenzyme. ATP + Cob(I)alamin <=> Triphosphate + Cobamide coenzyme (R01492, EC 2.5.1.17). Catalysed by cob(I)alamin adenosyltransferase: RBQ60_10785.
  L-Threonine O-3-phosphate => D-1-Aminopropan-2-ol O-phosphate. L-Threonine O-3-phosphate <=> D-1-Aminopropan-2-ol O-phosphate + CO2 (R06530, EC 4.1.1.81). Catalysed by threonine-phosphate decarboxylase: RBQ60_02155.
  Cobinamide => Adenosyl cobinamide. ATP + Cobinamide <=> Triphosphate + Adenosyl cobinamide (R07268, EC 2.5.1.17). Catalysed by cob(I)alamin adenosyltransferase: RBQ60_10785.
